EMBL GEMs Terribacillus aidingensis MP602: Glyoxylate and dicarboxylate metabolism
Organism: Terribacillus aidingensis MP602
4 reactions and 5 genes.
The model file names no subsystems; reactions are grouped by the subsystem or pathway that their identifiers have in BiGG, VMH, KEGG or MetaCyc, so a group may be only a fragment of its pathway.

1. Glyoxylate oxidase
   Glyoxylate + H2O + NAD+ -> 2 H+ + NADH + Oxalate  (cytosol)
   Genes: WP_038558625.1 or WP_038563577.1

2. Glyoxylate dehydrogenase, EC 1.2.3.5
   Glyoxylate + H2O + O2 -> H+ + Hydrogen peroxide + Oxalate  (cytosol)
   Genes: WP_038560833.1

3. Glycine oxidase, EC 1.4.3.19, 1.4.3.3
   Glycine + H2O + O2 -> Glyoxylate + Hydrogen peroxide + Ammonium  (cytosol)
   Genes: WP_038563590.1

4. Serine-glyoxilate aminotransferase, EC 2.6.1.45
   Glyoxylate + L-Serine <-> Glycine + Hydroxypyruvate  (cytosol)
   Genes: WP_038562629.1